# Ribosome - Musicola paradisiaca
KEGG pathway dda03010
Organism: Musicola paradisiaca (Prokaryotes > Bacteria > Enterobacteria > Musicola)
Genes are placed on KEGG's reference pathway by orthology. The organism may not use every step.
Class: Genetic Information Processing > Translation

[Genes]
Dd703_R0005: 16S ribosomal RNA [K01977]
Dd703_R0015: 16S ribosomal RNA [K01977]
Dd703_R0061: 16S ribosomal RNA [K01977]
Dd703_R0080: 16S ribosomal RNA [K01977]
Dd703_R0088: 16S ribosomal RNA [K01977]
Dd703_R0095: 16S ribosomal RNA [K01977]
Dd703_R0100: 16S ribosomal RNA [K01977]
Dd703_R0008: 23S ribosomal RNA [K01980]
Dd703_R0018: 23S ribosomal RNA [K01980]
Dd703_R0059: 23S ribosomal RNA [K01980]
Dd703_R0078: 23S ribosomal RNA [K01980]
Dd703_R0086: 23S ribosomal RNA [K01980]
Dd703_R0092: 23S ribosomal RNA [K01980]
Dd703_R0098: 23S ribosomal RNA [K01980]
Dd703_R0009: 5S ribosomal RNA [K01985]
Dd703_R0011: 5S ribosomal RNA [K01985]
Dd703_R0019: 5S ribosomal RNA [K01985]
Dd703_R0058: 5S ribosomal RNA [K01985]
Dd703_R0077: 5S ribosomal RNA [K01985]
Dd703_R0085: 5S ribosomal RNA [K01985]
Dd703_R0091: 5S ribosomal RNA [K01985]
Dd703_R0097: 5S ribosomal RNA [K01985]
Dd703_2237: ribosomal protein S1 [K02945]
Dd703_2981: ribosomal protein S2 [K02967]
Dd703_0411: ribosomal protein S3 [K02982]
Dd703_0429: ribosomal protein S4 [K02986]
Dd703_0422: ribosomal protein S5 [K02988]
Dd703_0794: ribosomal protein S6 [K02990]
Dd703_0399: ribosomal protein S7 [K02992]
Dd703_0419: ribosomal protein S8 [K02994]
Dd703_3638: ribosomal protein S9 [K02996]
Dd703_0404: ribosomal protein S10 [K02946]
Dd703_0428: ribosomal protein S11 [K02948]
Dd703_0398: ribosomal protein S12 [K02950]
Dd703_0427: ribosomal protein S13 [K02952]
Dd703_0418: ribosomal protein S14 [K02954]
Dd703_3343: ribosomal protein S15 [K02956]
Dd703_2860: ribosomal protein S16 [K02959]
Dd703_0414: ribosomal protein S17 [K02961]
Dd703_0796: ribosomal protein S18 [K02963]
Dd703_0409: ribosomal protein S19 [K02965]
Dd703_0585: ribosomal protein S20 [K02968]
Dd703_3368: ribosomal protein S21 [K02970]
Dd703_3734: ribosomal protein L1 [K02863]
Dd703_0408: ribosomal protein L2 [K02886]
Dd703_0405: ribosomal protein L3 [K02906]
Dd703_0406: ribosomal protein L4/L1e [K02926]
Dd703_0417: ribosomal protein L5 [K02931]
Dd703_0420: ribosomal protein L6 [K02933]
Dd703_0797: ribosomal protein L9 [K02939]
Dd703_3733: ribosomal protein L10 [K02864]
Dd703_3735: ribosomal protein L11 [K02867]
Dd703_3732: ribosomal protein L7/L12 [K02935]
Dd703_3639: ribosomal protein L13 [K02871]
Dd703_0415: ribosomal protein L14 [K02874]
Dd703_0424: ribosomal protein L15 [K02876]
Dd703_0412: ribosomal protein L16 [K02878]
Dd703_0431: ribosomal protein L17 [K02879]
Dd703_0421: ribosomal protein L18 [K02881]
Dd703_2857: ribosomal protein L19 [K02884]
Dd703_2050: ribosomal protein L20 [K02887]
Dd703_3360: ribosomal protein L21 [K02888]
Dd703_0410: ribosomal protein L22 [K02890]
Dd703_0407: Ribosomal protein L25/L23 [K02892]
Dd703_0416: ribosomal protein L24 [K02895]
Dd703_2355: ribosomal protein L25 [K02897]
Dd703_3359: ribosomal protein L27 [K02899]
Dd703_0160: ribosomal protein L28 [K02902]
Dd703_0413: ribosomal protein L29 [K02904]
Dd703_0423: ribosomal protein L30 [K02907]
Dd703_3793: ribosomal protein L31 [K02909]
Dd703_1583: ribosomal protein L32 [K02911]
Dd703_0161: ribosomal protein L33 [K02913]
Dd703_4038: ribosomal protein L34 [K02914]
Dd703_2051: ribosomal protein L35 [K02916]
Dd703_0426: ribosomal protein L36 [K02919]
